# Necroptosis - Phaenicophaeus curvirostris (chestnut-breasted malkoha)
KEGG pathway pcur04217
Organism: Phaenicophaeus curvirostris (chestnut-breasted malkoha) (Eukaryotes > Animals > Birds > other Neoaves)
Derived from the reference map by orthology, which does not show that the pathway is active here.
Only part of this genome's gene assignments is listed here.
Class: Cellular Processes > Cell growth and death

Necroptosis is a programmed form of necrosis. It can be initiated by different stimuli, such as tumor necrosis factor (TNF), TNF-related apoptosis-inducing ligand (TRAIL), Fas ligand (FasL), interferon (IFN), LPS, viral DNA or RNA, DNA-damage agent and requires the kinase activity of receptor-interacting protein 1 (RIPK1) and RIPK3. Its execution involves ROS generation, calcium overload, the opening of the mitochondrial permeability transition pore, mitochondrial fission, inflammatory response and chromatinolysis. Necroptosis participates in many pathogenesis of diseases, including neurological diseases, retinal disorders, acute kidney injury, inflammatory diseases and microbial infections.

Interactions and regulation (reference wiring, genes placed by orthology):
- Key: -> activation, -| inhibition, => induced expression, =| repressed expression, --- binding, -+- dissociation, ..> indirect effect, -/- lost interaction, ... state change.
- CYBB -> CAMK2D group (CAMK2D, CAMK2G, CAMK2A, CAMK2B)
- CAMK2D group -> the complex of SLC25A4/SLC25A5/SLC25A6 + VDAC1/VDAC2/VDAC3 + PPID (indirect effect)
- 138725648 [TNFRSF1A] -> TRADD
- TRADD --- TRAF2/TRAF5
- TRAF2/TRAF5 --- BIRC2/XIAP
- SPATA2 -> CYLD/138719429 [CYLD]
- CFLAR -| CASP8
- CASP8 -| CYLD/138719429 [CYLD]
- the complex of VDAC1/VDAC2/VDAC3 + PPID --- SLC25A4/SLC25A5/SLC25A6
- JAK1 group (JAK1, JAK2, JAK3, 138734058 [TYK2]) -> STAT1 group (STAT1, STAT3, STAT4, STAT6, 138731190 [STAT5B])
- Calcium cation -> CAPN11/CAPN1/138718318 [CAPN2]
- MAPK10/MAPK8/MAPK9 -| FTH1 (indirect effect)
- PARP1 -> Calcium cation
- CAPN11/CAPN1/138718318 [CAPN2] -> BID
- MLKL -> PGAM5
- PGAM5 -> DNM1L (dephosphorylation)
- CHMP6 group (CHMP6, CHMP1B, CHMP1A, CHMP5, CHMP7) --- MLKL
- MLKL -> TRPM7

Genes:
- GLUD1 (138724315): glutamate dehydrogenase (NAD(P)+) [K00261; EC 1.4.1.3]
- FTH1 (138720923): ferritin heavy chain [K00522; EC 1.16.3.1]
- CAPN11 (138718214): calpain-1 [K01367; EC 3.4.22.52]
- CAPN1 (138734599): calpain-1 [K01367; EC 3.4.22.52]
- GLUL (138723528): glutamine synthetase [K01915; EC 6.3.1.2]
- 138729221: glutamine synthetase [K01915; EC 6.3.1.2]
- BCL2 (138718867): apoptosis regulator Bcl-2 [K02161]
- 138725648: tumor necrosis factor receptor superfamily member 1A [K03158]
- TRADD (138726482): tumor necrosis factor receptor type 1-associated DEATH domain protein [K03171]
- TRAF2 (138729136): TNF receptor-associated factor 2 [K03173; EC 2.3.2.27]
- 138718318: calpain-2 [K03853; EC 3.4.22.53]
- FASLG (138723139): tumor necrosis factor ligand superfamily member 6 [K04389]
- CASP8 (138722527): caspase 8 [K04398; EC 3.4.22.61]
- MAPK10 (138719864): mitogen-activated protein kinase 8/9/10 (c-Jun N-terminal kinase) [K04440; EC 2.7.11.24]
- MAPK8 (138724348): mitogen-activated protein kinase 8/9/10 (c-Jun N-terminal kinase) [K04440; EC 2.7.11.24]
- MAPK9 (138726882): mitogen-activated protein kinase 8/9/10 (c-Jun N-terminal kinase) [K04440; EC 2.7.11.24]
- JAK2 (138733747): Janus kinase 2 [K04447; EC 2.7.10.2]
- CAMK2D (138719752): calcium/calmodulin-dependent protein kinase (CaM kinase) II [K04515; EC 2.7.11.17]
- CAMK2G (138724029): calcium/calmodulin-dependent protein kinase (CaM kinase) II [K04515; EC 2.7.11.17]
- CAMK2A (138726914): calcium/calmodulin-dependent protein kinase (CaM kinase) II [K04515; EC 2.7.11.17]
- CAMK2B (138731639): calcium/calmodulin-dependent protein kinase (CaM kinase) II [K04515; EC 2.7.11.17]
- 138731493: interleukin 1 beta [K04519]
- IFNG (138716599): interferon gamma [K04687]
- STAT3 (138731193): signal transducer and activator of transcription 3 [K04692]
- TNFSF10 (138724520): tumor necrosis factor ligand superfamily member 10 [K04721]
- CFLAR (138722564): CASP8 and FADD-like apoptosis regulator [K04724]
- XIAP (138725966): E3 ubiquitin-protein ligase XIAP [K04725; EC 2.3.2.27]
- BID (138722663): BH3 interacting domain death agonist [K04726]
- AIFM1 (138726251): apoptosis-inducing factor 1 [K04727; EC 1.-.-.-]
- TRPM7 (138725777): transient receptor potential cation channel subfamily M member 7 [K04982; EC 2.7.11.1]
- TLR3 (138720099): toll-like receptor 3 [K05401]
- VDAC1 (138727243): voltage-dependent anion channel protein 1 [K05862]
- SLC25A4 (138720109): solute carrier family 25 (mitochondrial adenine nucleotide translocator), member 4/5/6/31 [K05863]
- SLC25A5 (138726172): solute carrier family 25 (mitochondrial adenine nucleotide translocator), member 4/5/6/31 [K05863]
- SLC25A6 (138730408): solute carrier family 25 (mitochondrial adenine nucleotide translocator), member 4/5/6/31 [K05863]
- PPID (138720072): peptidyl-prolyl isomerase D [K05864; EC 5.2.1.8]
- 138719429: ubiquitin carboxyl-terminal hydrolase CYLD [K08601; EC 3.4.19.12]
- CYLD (138726779): ubiquitin carboxyl-terminal hydrolase CYLD [K08601; EC 3.4.19.12]
- MLKL (138726720): mixed lineage kinase domain-like [K08849; EC 2.7.11.1]
- TRAF5 (138718374): TNF receptor-associated factor 5 [K09849]
- HMGB1 (138735197): high mobility group protein B1 [K10802]
- JAK1 (138723051): Janus kinase 1 [K11217; EC 2.7.10.2]
- JAK3 (138731975): Janus kinase 3 [K11218; EC 2.7.10.2]
- 138734058: non-receptor tyrosine-protein kinase TYK2 [K11219; EC 2.7.10.2]
- STAT1 (138722501): signal transducer and activator of transcription 1 [K11220]
- STAT4 (138722493): signal transducer and activator of transcription 4 [K11222]
- 138731190: signal transducer and activator of transcription 5B [K11224]
- STAT6 (138732887): signal transducer and activator of transcription 6 [K11225]
- TNFAIP3 (138717945): tumor necrosis factor, alpha-induced protein 3 [K11859; EC 3.4.19.12]
- CHMP6 (138728838): charged multivesicular body protein 6 [K12195]
- CHMP1B (138726012): charged multivesicular body protein 1 [K12197]
- CHMP1A (138726402): charged multivesicular body protein 1 [K12197]
- CHMP5 (138718795): charged multivesicular body protein 5 [K12198]
- VDAC2 (138724333): voltage-dependent anion channel protein 2 [K15040]
- VDAC3 (138731449): voltage-dependent anion channel protein 3 [K15041]
- CHMP7 (138731501): charged multivesicular body protein 7 [K15053]
- PGAM5 (138728075): serine/threonine-protein phosphatase PGAM5 [K15637; EC 3.1.3.16]
- BIRC2 (138735430): baculoviral IAP repeat-containing protein 2/3 [K16060]
- DNM1L (138722263): dynamin 1-like protein [K17065; EC 3.6.5.5]
- SPATA2 (138728550): spermatogenesis-associated protein 2 [K17595]
- CYBB (138729226): NADPH oxidase 2 [K21421; EC 1.-.-.-]
- PARP1 (138718312): poly [ADP-ribose] polymerase 1 [K24070; EC 2.4.2.30]
